A KEGG organism pathway
Organism: Canis lupus familiaris (dog) (Eukaryotes > Animals > Mammals > Carnivora)
Derived from the reference map by orthology, which does not show that the pathway is active here.

Interactions and regulation
  Key: -> activation, -| inhibition, => induced expression, =| repressed expression, --- binding, -+- dissociation, ..> indirect effect, -/- lost interaction, ... state change.
  EGF -> EGFR
  EGFR -> PLCG1/PLCG2; SHC3 group (SHC3, SHC4, SHC1, SHC2) (phosphorylation)
  EGFR -> PIK3CB group (PIK3CB, PIK3R1, PIK3CA, PIK3CD, PIK3R2, 100856339 [PIK3R1_2_3])
  PLCG1/PLCG2 -> D-myo-Inositol 1,4,5-trisphosphate; Diacylglycerol
  Diacylglycerol -> PRKCG/PRKCB/PRKCA
  PRKCG/PRKCB/PRKCA -> HRAS/KRAS/NRAS (indirect effect)
  HRAS/KRAS/NRAS -> BRAF/RAF1/ARAF; PIK3CB group
  PIK3CB group -> Phosphatidylinositol-3,4,5-trisphosphate
  Phosphatidylinositol-3,4,5-trisphosphate -> AKT3/AKT2/AKT1
  AKT3/AKT2/AKT1 -> MTOR (phosphorylation)
  BRAF/RAF1/ARAF -> MAP2K1/MAP2K2 (phosphorylation)
  MAP2K1/MAP2K2 -> MAPK3/MAPK1 (phosphorylation)
  SHC3 group -> GRB2
  GRB2 -> SOS2
  SOS2 -> HRAS/KRAS/NRAS
  TGFA -> EGFR
  PDGFB/PDGFA -> PDGFRA/PDGFRB
  PDGFRA/PDGFRB -> PLCG1/PLCG2; SHC3 group (phosphorylation)
  PDGFRA/PDGFRB -> PIK3CB group
  IGF1 -> IGF1R
  IGF1R -> PLCG1/PLCG2; SHC3 group (phosphorylation)
  IGF1R -> PIK3CB group
  Calcium cation -> CALM2 group (CALM2, CALM3, CALML4, CALM1, CALML5, CALML6, 102153034 [CALM]); PRKCG/PRKCB/PRKCA
  CALM2 group -> CAMK4 group (CAMK4, CAMK2B, CAMK1, CAMK2G, CAMK1G, CAMK1D, CAMK2D, CAMK2A)
  CAMK4 group -> HRAS/KRAS/NRAS (indirect effect)
  MDM2 -| TP53
  TP53 => CDKN1A
  CDKN1A -| the complex of CCND1 + CDK4/CDK6/612475 [CDK4]
  the complex of CCND1 + CDK4/CDK6/612475 [CDK4] phosphorylates RB1
  RB1 -+- E2F2/E2F1/E2F3
  PTEN -/- Phosphatidylinositol-3,4,5-trisphosphate
  D-myo-Inositol 1,4,5-trisphosphate -> PLCG1/PLCG2
  TP53 -/- CDKN1A; GADD45A/GADD45G/GADD45B; BAX; BAK1; DDB2; POLK
  the complex of CCND1 + CDK4/CDK6/612475 [CDK4] phosphorylates RB1

Genes
  PIK3CB (477085): phosphatidylinositol 4,5-bisphosphate 3-kinase catalytic subunit beta isoform [K00922; EC 2.7.1.153]
  PIK3CG (483266): phosphatidylinositol 4,5-bisphosphate 3-kinase catalytic subunit gamma isoform isoform X2 [K00922; EC 2.7.1.153]
  PIK3CA (488084): phosphatidylinositol 4,5-bisphosphate 3-kinase catalytic subunit alpha isoform [K00922; EC 2.7.1.153]
  PIK3CD (489644): phosphatidylinositol 4,5-bisphosphate 3-kinase catalytic subunit delta isoform isoform X3 [K00922; EC 2.7.1.153]
  PTEN (403832): phosphatidylinositol 3,4,5-trisphosphate 3-phosphatase and dual-specificity protein phosphatase PTEN [K01110; EC 3.1.3.16, 3.1.3.48, 3.1.3.67]
  PLCG1 (485874): 1-phosphatidylinositol 4,5-bisphosphate phosphodiesterase gamma-1 isoform X1 [K01116; EC 3.1.4.11]
  CDK4 (481131): cyclin-dependent kinase 4 [K02089; EC 2.7.11.22]
  612475: LOW QUALITY PROTEIN: cyclin-dependent kinase 4-like [K02089; EC 2.7.11.22]
  CDK6 (609920): cyclin-dependent kinase 6 isoform X1 [K02091; EC 2.7.11.22]
  BAX (403523): apoptosis regulator BAX [K02159]
  102153034: calmodulin-like protein 3 [K02183]
  CALM2 (474584): calmodulin-2 [K02183]
  CALM3 (476428): calmodulin-3 isoform X2 [K02183]
  CALML4 (478351): calmodulin-like protein 4 isoform X2 [K02183]
  CALM1 (480416): calmodulin-1 [K02183]
  CALML5 (487146): calmodulin-like protein 5 [K02183]
  CALML6 (607269): calmodulin-like protein 6 isoform X1 [K02183]
  100856339: phosphatidylinositol 3-kinase regulatory subunit gamma isoform X1 [K02649]
  PIK3R1 (487235): phosphatidylinositol 3-kinase regulatory subunit alpha isoform X1 [K02649]
  PIK3R2 (609956): phosphatidylinositol 3-kinase regulatory subunit beta [K02649]
  PIK3R5 (612805): phosphoinositide 3-kinase regulatory subunit 5 isoform X1 [K02649]
  PRKCG (484316): protein kinase C, gamma [K02677; EC 2.7.11.13]
  PRKCB (489968): protein kinase C beta type isoform X1 [K02677, K19662; EC 2.7.11.13, 2.7.11.13]
  PRKCA (490904): protein kinase C alpha type isoform X1 [K02677; EC 2.7.11.13]
  HRAS (403735): GTPase HRas isoform 1 [K02833]
  SOS1 (483042): son of sevenless homolog 1 (Drosophila) [K03099]
  SOS2 (490682): son of sevenless homolog 2 isoform X1 [K03099]
  POLK (479180): DNA polymerase kappa isoform X1 [K03511; EC 2.7.7.7]
  EGF (403657): pro-epidermal growth factor precursor [K04357]
  PDGFB (442986): platelet-derived growth factor subunit B precursor [K04359, K17386]
  PDGFA (491597): platelet-derived growth factor subunit A precursor [K04359]
  EGFR (404306): epidermal growth factor receptor isoform X1 [K04361; EC 2.7.10.1]
  PDGFRA (442860): platelet-derived growth factor receptor alpha [K04363; EC 2.7.10.1]
  GRB2 (483312): growth factor receptor-bound protein 2 [K04364]
  BRAF (475526): serine/threonine-protein kinase B-raf isoform X1 [K04365; EC 2.7.11.1]
  RAF1 (484648): RAF proto-oncogene serine/threonine-protein kinase isoform X1 [K04366; EC 2.7.11.1]
  MAP2K1 (478347): dual specificity mitogen-activated protein kinase kinase 1 [K04368; EC 2.7.12.2]
  MAP2K2 (611939): dual specificity mitogen-activated protein kinase kinase 2 [K04369; EC 2.7.12.2]
  MAPK3 (100855877): mitogen-activated protein kinase 3 [K04371; EC 2.7.11.24]
  MAPK1 (477575): mitogen-activated protein kinase 1 [K04371; EC 2.7.11.24]
  MAPK3 (479790): mitogen-activated protein kinase 3 [K04371; EC 2.7.11.24]
  GADD45A (100855728): growth arrest and DNA damage-inducible protein GADD45 alpha isoform X2 [K04402]
  GADD45G (484198): growth arrest and DNA damage-inducible protein GADD45 gamma [K04402]
  GADD45B (485069): growth arrest and DNA damage-inducible protein GADD45 beta [K04402]
  TP53 (403869): cellular tumor antigen p53 [K04451]
  AKT3 (442964): RAC-gamma serine/threonine-protein kinase isoform X8 [K04456; EC 2.7.11.1]
  AKT2 (449021): RAC-beta serine/threonine-protein kinase [K04456; EC 2.7.11.1]
  AKT1 (490878): RAC-alpha serine/threonine-protein kinase [K04456; EC 2.7.11.1]
  CCND1 (449028): G1/S-specific cyclin-D1 [K04503]
  CAMK2B (482687): calcium/calmodulin-dependent protein kinase type II subunit beta isoform X1 [K04515; EC 2.7.11.17]
  CAMK2G (489050): calcium/calmodulin-dependent protein kinase type II subunit gamma isoform X1 [K04515; EC 2.7.11.17]
  CAMK2D (610764): calcium/calmodulin-dependent protein kinase type II subunit delta isoform X2 [K04515; EC 2.7.11.17]
  CAMK2A (612941): calcium/calmodulin-dependent protein kinase type II subunit alpha isoform X1 [K04515; EC 2.7.11.17]
  IGF1R (442951): insulin-like growth factor 1 receptor isoform X1 [K05087; EC 2.7.10.1]
  PDGFRB (442985): platelet-derived growth factor receptor beta precursor [K05089; EC 2.7.10.1]
  IGF1 (610255): insulin-like growth factor I precursor [K05459]
  PLCG2 (489692): 1-phosphatidylinositol 4,5-bisphosphate phosphodiesterase gamma-2 [K05859; EC 3.1.4.11]
  CAMK4 (100684140): calcium/calmodulin-dependent protein kinase type IV isoform X1 [K05869; EC 2.7.11.17]
  SHC1 (490439): SHC-transforming protein 1 [K06279]
  RB1 (476915): LOW QUALITY PROTEIN: retinoblastoma-associated protein isoform X5 [K06618]
  E2F1 (485839): transcription factor E2F1 [K06620, K17454]
  E2F3 (488239): transcription factor E2F3 [K06620]
  CDKN1A (474890): cyclin-dependent kinase inhibitor 1 [K06625]
  MDM2 (403693): E3 ubiquitin-protein ligase Mdm2 [K06643; EC 2.3.2.27]
  MTOR (478232): serine/threonine-protein kinase mTOR isoform X5 [K07203; EC 2.7.11.1]
  KRAS (403871): GTPase KRas isoform X1 [K07827]
  NRAS (403872): GTPase NRas [K07828]
  TGFA (403431): protransforming growth factor alpha [K08774]
  CAMK1 (484665): calcium/calmodulin-dependent protein kinase type 1 [K08794; EC 2.7.11.17]
  CAMK1G (490273): calcium/calmodulin-dependent protein kinase type 1G isoform X2 [K08794; EC 2.7.11.17]
  CAMK1D (607636): calcium/calmodulin-dependent protein kinase type 1D isoform X2 [K08794; EC 2.7.11.17]
  ARAF (491857): serine/threonine-protein kinase A-Raf [K08845; EC 2.7.11.1]
  E2F2 (100855664): transcription factor E2F2 isoform X1 [K09389]
  DDB2 (483626): DNA damage-binding protein 2 isoform X1 [K10140]
  BAK1 (481744): bcl-2 homologous antagonist/killer [K14021]
  SHC2 (611955): SHC-transforming protein 2 isoform X2 [K17447]
  SHC3 (476352): SHC-transforming protein 3 [K17448]
  SHC4 (487546): SHC-transforming protein 4 isoform X2 [K17449]
  PRKCG (100855828): protein kinase C gamma type [K19663; EC 2.7.11.13]

This pathway is Glioma - Canis lupus familiaris (dog).
KEGG pathway cfa05214
Class: Human Diseases > Cancer: specific types

Gliomas are the most common of the primary brain tumors and account for more than 40% of all central nervous system neoplasms. Gliomas include tumours that are composed predominantly of astrocytes (astrocytomas), oligodendrocytes (oligodendrogliomas), mixtures of various glial cells (for example,oligoastrocytomas) and ependymal cells (ependymomas). The most malignant form of infiltrating astrocytoma - glioblastoma multiforme (GBM) - is one of the most aggressive human cancers. GBM may develop de novo (primary glioblastoma) or by progression from low-grade or anaplastic astrocytoma (secondary glioblastoma). Primary glioblastomas develop in older patients and typically show genetic alterations (EGFR amplification, p16/INK4a deletion, and PTEN mutations) at frequencies of 24-34%. Secondary glioblastomas develop in younger patients and frequently show overexpression of PDGF and CDK4 as well as p53 mutations (65%) and loss of Rb playing major roles in such transformations. Loss of PTEN has been implicated in both pathways, although it is much more common in the pathogenesis of primary GBM.
